# Lipid metabolism > lipid degradation > fatty acid degradation > auxiliary degradation activities > acyl-CoA thioesterase

Organism: Vanilla planifolia
Source: MapMan bin assignment (PLAZA 5.0)

Genes assigned to this bin (2):
- HPP92_015116
- HPP92_015110

Identifier: 5.7.3.5.4
Parent bin: Lipid metabolism > lipid degradation > fatty acid degradation > auxiliary degradation activities
